# Cytoskeleton organisation > microtubular network > microtubule dynamics > cortical microtubule organisation > regulatory protein (IPGA)

Organism: Cucumis sativus L.
Source: MapMan bin assignment (PLAZA 5.0)

Genes assigned to this bin (1):
- CsaV3_6G050790

Identifier: 20.1.5.4.3
Parent bin: Cytoskeleton organisation > microtubular network > microtubule dynamics > cortical microtubule organisation
